Sterol Biosynthesis in Oceanobacillus timonensis Marseille P3532
Subsystem of EMBL GEMs Oceanobacillus timonensis Marseille P3532, a genome-scale metabolic model of Oceanobacillus timonensis Marseille P3532. It holds 6 reactions and 3 genes.
The model file names no subsystems; reactions are grouped by the subsystem or pathway that their identifiers have in BiGG, VMH, KEGG or MetaCyc, so a group may be only a fragment of its pathway.

1. Mevalonate kinase  atp, EC 2.7.1.36
   ATP + R Mevalonate => ADP + H+ + R 5 Phosphomevalonate  (cytosol)
   Genes: WP_080875986.1

2. Phosphomevalonate kinase, EC 2.7.4.2
   ATP + R 5 Phosphomevalonate => ADP + R 5 Diphosphomevalonate  (cytosol)
   Genes: WP_080875984.1

3. Diphosphomevalonate decarboxylase, EC 4.1.1.33
   ATP + R 5 Diphosphomevalonate => ADP + CO2 + Isopentenyl diphosphate + Phosphate  (cytosol)
   Genes: WP_080875985.1

4. Mevalonate kinase  ctp, EC 2.7.1.36
   CTP + R Mevalonate => CDP + H+ + R 5 Phosphomevalonate  (cytosol)
   Genes: WP_080875986.1

5. Mevalonate kinase  gtp, EC 2.7.1.36
   GTP + R Mevalonate => GDP + H+ + R 5 Phosphomevalonate  (cytosol)
   Genes: WP_080875986.1

6. Mevalonate kinase  utp, EC 2.7.1.36
   UTP + R Mevalonate => H+ + UDP + R 5 Phosphomevalonate  (cytosol)
   Genes: WP_080875986.1

Genes: WP_080875985.1, WP_080875986.1, WP_080875984.1